Organism: Trifolium pratense
Source: MapMan bin assignment (PLAZA 5.0)

Genes assigned to this bin (2):
- TPR.G2332
- TPR.G29003

MapMan bin: Protein homeostasis > ubiquitin-proteasome system > membrane-associated protein degradation > ER-associated protein degradation (ERAD) > substrate extraction > substrate-to-CDC48 bridging factor (PUX1)
Identifier: 19.2.4.2.2.1
Parent bin: Protein homeostasis > ubiquitin-proteasome system > membrane-associated protein degradation > ER-associated protein degradation (ERAD) > substrate extraction
